Peptidoglycan biosynthesis in Acidithiobacillus ferridurans

Class: Cell wall biogenesis. Proteins placed by automatic annotation (unreviewed entries).

Member: D-alanine--D-alanine ligase (EC 6.3.2.4). Genes: ddl (AFERRID_12040, A0A2Z6IHW8)
  2 D-alanine + ATP = D-alanyl-D-alanine + ADP + phosphate + H(+) [RHEA:11224]
Member: UDP-N-acetylmuramate dehydrogenase (EC 1.3.1.98). Genes: murB (AFERRID_12030, A0A2Z6ILT2)
  UDP-N-acetyl-alpha-D-muramate + NADP(+) = UDP-N-acetyl-3-O-(1-carboxyvinyl)-alpha-D-glucosamine + NADPH + H(+) [RHEA:12248]
Member: glutamate racemase (EC 5.1.1.3). Genes: murI (AFERRID_07930, A0A2Z6IKL5)
  L-glutamate = D-glutamate [RHEA:12813]
Member: UDP-N-acetylmuramoyl-L-alanine--D-glutamate ligase (EC 6.3.2.9). Genes: murD (AFERRID_11990, A0A2Z6IGX2)
  UDP-N-acetyl-alpha-D-muramoyl-L-alanine + D-glutamate + ATP = UDP-N-acetyl-alpha-D-muramoyl-L-alanyl-D-glutamate + ADP + phosphate + H(+) [RHEA:16429]
Member: UDP-N-acetylglucosamine 1-carboxyvinyltransferase (EC 2.5.1.7). Genes: murA (AFERRID_09870, A0A2Z6IH76)
  phosphoenolpyruvate + UDP-N-acetyl-alpha-D-glucosamine = UDP-N-acetyl-3-O-(1-carboxyvinyl)-alpha-D-glucosamine + phosphate [RHEA:18681]
Member: UDP-N-acetylmuramate--L-alanine ligase (EC 6.3.2.8). Genes: murC (AFERRID_12020, A0A2Z6IK82)
  UDP-N-acetyl-alpha-D-muramate + L-alanine + ATP = UDP-N-acetyl-alpha-D-muramoyl-L-alanine + ADP + phosphate + H(+) [RHEA:23372]
Member: UDP-N-acetylmuramoyl-L-alanyl-D-glutamate--2,6-diaminopimelate ligase (EC 6.3.2.13). Genes: murE (AFERRID_11960, A0A2Z6IGW9)
  UDP-N-acetyl-alpha-D-muramoyl-L-alanyl-D-glutamate + meso-2,6-diaminopimelate + ATP = UDP-N-acetyl-alpha-D-muramoyl-L-alanyl-gamma-D-glutamyl-meso-2,6-diaminopimelate + ADP + phosphate + H(+) [RHEA:23676]
Member: peptidoglycan glycosyltransferase (EC 2.4.99.28). Genes: AFERRID_03390 (A0A2Z6IER9), mrdB (AFERRID_05270, A0A2Z6IG89)
  [GlcNAc-(1->4)-Mur2Ac(oyl-L-Ala-gamma-D-Glu-L-Lys-D-Ala-D-Ala)](n)-di-trans,octa-cis-undecaprenyl diphosphate + beta-D-GlcNAc-(1->4)-Mur2Ac(oyl-L-Ala-gamma-D-Glu-L-Lys-D-Ala-D-Ala)-di-trans,octa-cis-undecaprenyl diphosphate = [GlcNAc-(1->4)-Mur2Ac(oyl-L-Ala-gamma-D-Glu-L-Lys-D-Ala-D-Ala)](n+1)-di-trans,octa-cis-undecaprenyl diphosphate + di-trans,octa-cis-undecaprenyl diphosphate + H(+) [RHEA:23708]
Member: UDP-N-acetylmuramoyl-tripeptide--D-alanyl-D-alanine ligase (EC 6.3.2.10). Genes: murF (AFERRID_11970, A0A2Z6IHS3)
  D-alanyl-D-alanine + UDP-N-acetyl-alpha-D-muramoyl-L-alanyl-gamma-D-glutamyl-meso-2,6-diaminopimelate + ATP = UDP-N-acetyl-alpha-D-muramoyl-L-alanyl-gamma-D-glutamyl-meso-2,6-diaminopimeloyl-D-alanyl-D-alanine + ADP + phosphate + H(+) [RHEA:28374]
Member: phospho-N-acetylmuramoyl-pentapeptide-transferase (EC 2.7.8.13). Genes: mraY (AFERRID_11980, A0A2Z6IGX6)
  UDP-N-acetyl-alpha-D-muramoyl-L-alanyl-gamma-D-glutamyl-meso-2,6-diaminopimeloyl-D-alanyl-D-alanine + di-trans,octa-cis-undecaprenyl phosphate = di-trans,octa-cis-undecaprenyl diphospho-N-acetyl-alpha-D-muramoyl-L-alanyl-D-glutamyl-meso-2,6-diaminopimeloyl-D-alanyl-D-alanine + UMP [RHEA:28386]
Member: undecaprenyldiphospho-muramoylpentapeptide beta-N-acetylglucosaminyltransferase (EC 2.4.1.227). Genes: murG (AFERRID_12010, A0A2Z6IMF4)
  di-trans,octa-cis-undecaprenyl diphospho-N-acetyl-alpha-D-muramoyl-L-alanyl-D-glutamyl-meso-2,6-diaminopimeloyl-D-alanyl-D-alanine + UDP-N-acetyl-alpha-D-glucosamine = di-trans,octa-cis-undecaprenyl diphospho-[N-acetyl-alpha-D-glucosaminyl-(1->4)]-N-acetyl-alpha-D-muramoyl-L-alanyl-D-glutamyl-meso-2,6-diaminopimeloyl-D-alanyl-D-alanine + UDP + H(+) [RHEA:31227]
Other members. Genes: AFERRID_10250 (A0A1S6GPY7), AFERRID_02300 (A0A2Z6IEK0), AFERRID_05280 (A0A2Z6IFB2), AFERRID_07790 (A0A2Z6IFX3), AFERRID_17940 (A0A2Z6IJH4), AFERRID_05330 (A0A2Z6IJU4), ftsI (AFERRID_11950, A0A2Z6IJW9), AFERRID_08710 (A0A2Z6ILK3), murJ (AFERRID_17850, A0A2Z6ILK9), AFERRID_26220 (A0A2Z6IN84)
